One subsystem of EMBL GEMs Rhodothermus profundi DSM 22212, a genome-scale metabolic model of Rhodothermus profundi DSM 22212: 21 reactions and 22 genes.
The model file names no subsystems; reactions are grouped by the subsystem or pathway that their identifiers have in BiGG, VMH, KEGG or MetaCyc, so a group may be only a fragment of its pathway.

- D-Glycerate 2-phosphate <=> H2O + Phosphoenolpyruvate in the cytosol. Enolase (EC 4.2.1.11), encoded by WP_072715790.1.
- ADP + H+ + Phosphoenolpyruvate => ATP + Pyruvate in the cytosol. Pyruvate kinase (EC 2.7.1.40), encoded by WP_072715199.1 or WP_072715314.1.
- L-Lactate + NAD+ <=> H+ + NADH + Pyruvate in the cytosol. L-lactate dehydrogenase (EC 1.1.1.27), encoded by WP_072715439.1.
- CoA + Pyruvate + 2 Oxidized ferredoxin => Acetyl-CoA + CO2 + H+ + 2 Reduced ferredoxin in the cytosol. Pyruvate-ferredoxin oxidoreductase (EC 1.2.7.1, 1.2.7.11), no gene assigned.
- D-Glucose 1-phosphate + H2O => D-Glucose + Phosphate in the periplasm. Glucose-1-phosphatase (EC 3.1.3.10), encoded by WP_072713979.1.
- D-Glycerate 2-phosphate <=> 3-Phospho-D-glycerate in the cytosol. Phosphoglycerate mutase (EC 5.4.2.12), encoded by WP_072714587.1 or WP_072716256.1.
- 3-Phospho-D-glycerate + ATP <=> 3-Phospho-D-glyceroyl phosphate + ADP in the cytosol. Phosphoglycerate kinase (EC 2.7.2.3), encoded by WP_072716259.1.
- Glyceraldehyde 3-phosphate + NAD+ + Phosphate <=> 3-Phospho-D-glyceroyl phosphate + H+ + NADH in the cytosol. Glyceraldehyde-3-phosphate dehydrogenase (EC 1.2.1.59), encoded by WP_072716207.1.
- 3-Phospho-D-glyceroyl phosphate + H+ + NADPH => Glyceraldehyde 3-phosphate + NADP+ + Phosphate in the cytosol. Glyceraldehyde-3-phosphate dehydrogenase (NAD(P)+) (phosphorylating) (EC 1.2.1.59), encoded by WP_072716207.1.
- D-Fructose 1,6-bisphosphate <=> Dihydroxyacetone phosphate + Glyceraldehyde 3-phosphate in the cytosol. Fructose-bisphosphate aldolase (EC 4.1.2.13), encoded by WP_072715463.1.
- Dihydroxyacetone phosphate <=> Glyceraldehyde 3-phosphate in the cytosol. Triose-phosphate isomerase (EC 5.3.1.1), encoded by WP_072714248.1 or WP_072716259.1.
- D-Fructose 1,6-bisphosphate + H2O => D-Fructose 6-phosphate + Phosphate in the cytosol. Fructose-bisphosphatase (EC 3.1.3.11), encoded by WP_072714300.1.
- ATP + D-Fructose 6-phosphate => ADP + D-Fructose 1,6-bisphosphate + H+ in the cytosol. Phosphofructokinase (EC 2.7.1.11), encoded by WP_072714798.1 or WP_084660573.1.
- D-Glucose 6-phosphate <=> D-Fructose 6-phosphate in the cytosol. Glucose-6-phosphate isomerase (EC 5.3.1.9), encoded by WP_072716032.1.
- D-Glucose 6-phosphate + H2O => D-Glucose + Phosphate in the cytosol. Glucose-6-phosphate phosphatase (EC 3.1.3.9), encoded by WP_072715690.1.
- ATP + D-Glucose => ADP + D-Glucose 6-phosphate + H+ in the cytosol. Hexokinase (D-glucose:ATP) (EC 2.7.1.2), encoded by WP_072715792.1.
- Glycogen => Branching glycogen in the cytosol. 1,4-alpha-glucan branching enzyme (glycogen -> bglycogen) (EC 2.4.1.18), encoded by WP_072713944.1.
- Branching glycogen => Glycogen in the cytosol. Glycogen debranching enzyme (bglycogen -> glycogen) (EC 2.4.1.18), encoded by WP_072713946.1.
- Glycogen + Phosphate => D-Glucose 1-phosphate in the cytosol. Glycogen phosphorylase, encoded by WP_072713944.1 or WP_072716198.1.
- ATP + D-Glucose 1-phosphate + H+ => ADPglucose + Diphosphate in the cytosol. Glucose-1-phosphate adenylyltransferase (EC 2.7.7.27), encoded by WP_072713979.1.
- ADPglucose => ADP + Glycogen + H+ in the cytosol. Glycogen synthase (ADPGlc) (EC 2.4.1.21), encoded by WP_072713977.1 or WP_072715349.1.

Genes: WP_072715790.1, WP_072715463.1, WP_072714300.1, WP_072713979.1, WP_072715690.1, WP_072716207.1, WP_072713944.1, WP_072716198.1, WP_072713977.1, WP_072715349.1, WP_072713946.1, WP_072715792.1, WP_072715439.1, WP_072714798.1, WP_084660573.1, WP_072716032.1, WP_072716259.1, WP_072714587.1, WP_072716256.1, WP_072715199.1, WP_072715314.1, WP_072714248.1

Subsystem: Glycolysis / Gluconeogenesis